# Rickettsia japonica LA4/2015

Carbohydrate-active enzymes of this genome, by CAZy family (locus or protein name [GenBank protein]).
Taxonomy ID: 35790
Lineage: cellular organisms; Bacteria; Pseudomonadati; Pseudomonadota; Alphaproteobacteria; Rickettsiales; Rickettsiaceae; Rickettsieae; Rickettsia; spotted fever group
Glycoside Hydrolases (GH) in 4 proteins; GlycosylTransferases (GT) in 12 proteins; Carbohydrate Esterases (CE) in 1 proteins; Carbohydrate-Binding Modules (CBM) in 1 proteins

GH3
  D0Z68_06255 [AXU06874.1]
GH23
  D0Z68_03215 [AXU06472.1]
GH24
  D0Z68_07365 (fragment) [AXU07031.1]
GHnc
  D0Z68_04235 [AXU06610.1]
GT2
  D0Z68_03665 [AXU06537.1]
  D0Z68_01730 [AXU06252.1]
GT2+GT2
  D0Z68_02720 [AXU06405.1]
GT4
  D0Z68_02740 [AXU06409.1]
  D0Z68_03400 [AXU06496.1]
GT19
  D0Z68_02595 [AXU06386.1]
GT28
  D0Z68_03320 (MurG) [AXU06485.1]
GT30
  D0Z68_00770 [AXU06107.1]
GT51
  D0Z68_01510 (PbpC) [AXU06222.1]
  D0Z68_07080 [AXU06992.1]
GT119
  D0Z68_02230 (RodA) [AXU06328.1]
  D0Z68_03315 (FtsW) [AXU06484.1]
CE11
  D0Z68_01995 [AXU07115.1]
CBM50
  D0Z68_04465 [AXU07163.1]